DNA replication in Mycetocola zhujimingii

Class: Genetic information processing. Proteins placed by automatic annotation (unreviewed entries).

Member: ribonucleoside-diphosphate reductase (EC 1.17.4.1). Genes: DF223_04405 (A0A2U1TI50), nrdF (DF223_04400, A0A2U1TI52)
  a 2'-deoxyribonucleoside 5'-diphosphate + [thioredoxin]-disulfide + H2O = a ribonucleoside 5'-diphosphate + [thioredoxin]-dithiol [RHEA:23252]
